Cellular respiration > oxidative phosphorylation > cytochrome c > CCM cytochrome c maturation system (system I) > heme chaperone (CcmE)
Tarenaya hassleriana, MapMan bin assignment (PLAZA 5.0)

Identifier: 2.4.4.2.2
Parent bin: Cellular respiration > oxidative phosphorylation > cytochrome c > CCM cytochrome c maturation system (system I)

Genes assigned to this bin (1):
- THA.LOC104807019
